Organism: Oryza brachyantha
Source: MapMan bin assignment (PLAZA 5.0)

Fatty acid biosynthesis (117):
- LOC102700278 (ATP-citrate synthase beta chain protein 1)
- LOC102700290 (ATP-citrate synthase alpha chain protein 3)
- LOC102700544 (enoyl-[acyl-carrier-protein] reductase [NADH] 1, chloroplastic)
- LOC102700717 (palmitoyl-acyl carrier protein thioesterase, chloroplastic-like)
- LOC102701121 (NADH--cytochrome b5 reductase 1)
- LOC102701574 (mitochondrial pyruvate carrier 1-like)
- LOC102701889 (acetyl-coenzyme A synthetase, chloroplastic/glyoxysomal)
- LOC102701983 (cytochrome b5-like)
- LOC102702377 (acetyl-CoA carboxylase 2)
- LOC102702773 (4'-phosphopantetheinyl transferase HetI-like)
- LOC102703118 (malate dehydrogenase, cytoplasmic-like)
- LOC102703440 (malonate--CoA ligase)
- LOC102703924 (malate dehydrogenase, cytoplasmic)
- LOC102704167 (mitochondrial pyruvate carrier 1-like)
- LOC102705005 (acyl carrier protein 2, chloroplastic-like)
- LOC102706574 (3-oxoacyl-[acyl-carrier-protein] synthase I, chloroplastic-like)
- LOC102707070 (fatty acid desaturase DES3-like)
- LOC102707796 (omega-6 fatty acid desaturase, chloroplastic)
- LOC102708012 (cytochrome b5-like)
- LOC102708427 (stearoyl-[acyl-carrier-protein] 9-desaturase 5, chloroplastic)
- LOC102708759 (cytochrome b5-like)
- LOC102708766 (plastidial pyruvate kinase 2)
- LOC102709741 (3-ketoacyl-CoA synthase 11-like)
- LOC102709843 (acyl carrier protein 2, mitochondrial-like)
- LOC102710028 (3-ketoacyl-CoA synthase 11-like)
- LOC102711283 (mitochondrial pyruvate carrier 4-like)
- LOC102711594 (3-ketoacyl-CoA synthase 5-like)
- LOC102712973 (acyl carrier protein 2, mitochondrial-like)
- LOC102713292 (dihydrolipoyllysine-residue acetyltransferase component 4 of pyruvate dehydrogenase complex, chloroplastic)
- LOC102713828 (3-ketoacyl-CoA synthase 6-like)
- LOC102713841 (acyl carrier protein 3, chloroplastic-like)
- LOC102714087 (pyruvate kinase isozyme A, chloroplastic-like)
- LOC102714591 (palmitoyl-acyl carrier protein thioesterase, chloroplastic-like)
- LOC102714613 (3-ketoacyl-CoA synthase 11-like)
- LOC102714734 (cytochrome b5)
- LOC102714784 (mitochondrial dicarboxylate/tricarboxylate transporter DTC-like)
- LOC102715205 (NADP-dependent malic enzyme, chloroplastic-like)
- LOC102715248 (3-ketoacyl-CoA synthase 20-like)
- LOC102717286 (very-long-chain enoyl-CoA reductase)
- LOC102717559 (very-long-chain (3R)-3-hydroxyacyl-CoA dehydratase PASTICCINO 2A)
- LOC102717695 (malonyl CoA-acyl carrier protein transacylase)
- LOC102719321 (enoyl-[acyl-carrier-protein] reductase [NADH] 2, chloroplastic)
- LOC102719626 (NADP-dependent malic enzyme)
- LOC102719739 (fatty acid desaturase DES2)
- LOC102719864 (3-hydroxyacyl-[acyl-carrier-protein] dehydratase FabZ-like)
- LOC102720167 (temperature-sensitive sn-2 acyl-lipid omega-3 desaturase (ferredoxin), chloroplastic-like)
- LOC102720386 (fatty acid desaturase DES3-like)
- LOC102720462 (3-ketoacyl-CoA synthase 12-like)
- LOC102721178 (mitochondrial pyruvate carrier 4-like)
- LOC102721352 (acyl-[acyl-carrier-protein] desaturase 4, chloroplastic-like)
- LOC102722424 (acetyl-CoA carboxylase 1)
- LOC102722478 (acyl carrier protein 3, chloroplastic-like)
- LOC102722620 (acyl carrier protein 1, chloroplastic-like)
- LOC102722714 (ATP-citrate synthase alpha chain protein 2)
- LOC102722942 (cytochrome b5)
- LOC102722954 (pyruvate dehydrogenase E1 component subunit alpha-3, chloroplastic)
- OB0117G10020
- OB01G13190
- OB01G15660
- OB01G23840
- OB01G28030
- OB01G39450
- OB01G48120
- OB01G50790
- OB0208G10030
- OB02G16660
- OB02G21200
- OB02G25490
- OB02G30280
- OB02G43630
- OB03G14740
- OB03G16040
- OB03G18980
- OB03G20540
- OB03G23460
- OB03G29900
- OB03G33370
- OB03G35210
- OB03G37990
- OB04G10680
- OB04G16920
- OB04G17140
- OB04G18580
- OB04G21200
- OB04G23780
- OB04G23790
- OB04G31820
- OB04G34000
- OB05G16410
- OB05G33690
- OB06G19190
- OB06G19260
- OB06G20550
- OB06G20560
- OB06G27690
- OB07G13930
- OB07G23350
- OB07G27750
- OB08G15710
- OB08G15720
- OB08G16460
- OB09G14720
- OB09G15960
- OB09G16470
- OB09G19170
- OB09G22220
- OB09G23410
- OB10G17880
- OB10G21470
- OB10G23010
- OB10G24460
- OB10G26320
- OB11G19340
- OB12G14730
- OB12G16640
- OB12G21770
- OB12G25800

Glycerolipid biosynthesis (86):
LOC102699859, LOC102700661, LOC102701025, LOC102701152, LOC102703714, LOC102703998, LOC102704499, LOC102704969, LOC102705298, LOC102705513, LOC102705597, LOC102705833, LOC102705851, LOC102705911, LOC102705967, LOC102707149, LOC102707442, LOC102707511, LOC102707817, LOC102708024, LOC102708292, LOC102709032, LOC102709707, LOC102709812, LOC102709924,
LOC102709997, LOC102710128, LOC102711735, LOC102711991, LOC102712033, LOC102712169, LOC102713448, LOC102713509, LOC102713685, LOC102714867, LOC102716824, LOC102717665, LOC102717934, LOC102717959, LOC102718000, LOC102718070, LOC102718369, LOC102718739, LOC102719781, LOC102720072, LOC102720228, LOC102720357, LOC102720756, LOC102721101, LOC102721469,
LOC102721518, LOC102721928, LOC102722062, LOC102722130, LOC102722344, LOC102723026, OB0110G10060, OB01G12530, OB01G23530, OB01G31280, OB01G35930, OB01G36630, OB01G42690, OB01G52590, OB02G12060, OB02G14780, OB02G18310, OB02G37440, OB03G23010, OB03G47550, OB04G35760, OB05G15740, OB05G21200, OB05G32260, OB05G32700,
OB06G16080, OB06G21350, OB06G26240, OB06G28350, OB08G17350, OB08G20590, OB09G23330, OB10G21640, OB11G11100, OB12G11300, PSD2

Galactolipid and sulfolipid biosynthesis (16):
- LOC102713684 (digalactosyldiacylglycerol synthase 1, chloroplastic-like)
- LOC102722841 (digalactosyldiacylglycerol synthase 2, chloroplastic-like)
- OB05G27310
- LOC102716038 (phosphatidate phosphatase PAH1)
- LOC102713186 (UDP-sulfoquinovose synthase, chloroplastic)
- OB01G12720
- LOC102709991 (digalactosyldiacylglycerol synthase 1, chloroplastic-like)
- LOC102712378 (probable monogalactosyldiacylglycerol synthase 2, chloroplastic)
- LOC102706456 (digalactosyldiacylglycerol synthase 2, chloroplastic-like)
- LOC102700221 (sulfoquinovosyl transferase SQD2-like)
- LOC102717644 (probable monogalactosyldiacylglycerol synthase 1, chloroplastic)
- OB02G42960
- LOC102711343 (digalactosyldiacylglycerol synthase 1, chloroplastic-like)
- OB11G27300
- OB11G24930
- LOC102710508 (sulfoquinovosyl transferase SQD2-like)

Sphingolipid biosynthesis (42):
- LOC102699692 (sphinganine C4-monooxygenase 1-like)
- LOC102701019 (ASC1-like protein 1)
- LOC102701720 (ORM1-like protein 3)
- LOC102702924 (ASC1-like protein 3)
- LOC102703012 (3-dehydrosphinganine reductase TSC10A-like)
- LOC102703153 (sphingoid long-chain bases kinase 1-like)
- LOC102705556 (accelerated cell death 11-like)
- LOC102705693 (sphingolipid delta(4)-desaturase DES1-like)
- LOC102706934 (sphingoid long-chain bases kinase 1-like)
- LOC102707007 (ceramide kinase)
- LOC102707373 (ASC1-like protein 2)
- LOC102707745 (ASC1-like protein 1)
- LOC102707872 (phosphatidylinositol:ceramide inositolphosphotransferase-like)
- LOC102709811 (ORM1-like protein 2)
- LOC102709922 (inositol phosphorylceramide glucuronosyltransferase 1-like)
- LOC102711639 (sphingoid long-chain bases kinase 1-like)
- LOC102711927 (phosphatidylinositol:ceramide inositolphosphotransferase)
- LOC102714763 (delta(8)-fatty-acid desaturase 2-like)
- LOC102714918 (phosphatidylinositol:ceramide inositolphosphotransferase-like)
- LOC102715353 (long chain base biosynthesis protein 2b)
- LOC102715626 (uncharacterized LOC102715626)
- LOC102715627 (long chain base biosynthesis protein 2c-like)
- LOC102716929 (ORM1-like protein 3)
- LOC102720746 (long chain base biosynthesis protein 2a)
- LOC102720892 (very-long-chain aldehyde decarbonylase GL1-9)
- OB01G34470
- OB01G51700
- OB02G39380
- OB02G43280
- OB03G21010
- OB03G37040
- OB03G38620
- OB03G43150
- OB03G43420
- OB03G44920
- OB04G25970
- OB05G31740
- OB06G23910
- OB06G34470
- OB07G18940
- OB09G24220
- OB12G26290

Phytosterol biosynthesis (37):
LOC102699988 LOC102702392 LOC102702737 LOC102706395 LOC102706941 LOC102708311 LOC102708758 LOC102708833 LOC102708936 LOC102709230 LOC102711335 LOC102711741 LOC102713236 LOC102714159 LOC102714404 LOC102715497 LOC102716753 LOC102719744 LOC102721565 OB01G12140 OB01G17100 OB01G47280 OB02G23550 OB02G24260 OB02G24410
OB02G43680 OB03G29950 OB04G11170 OB04G23660 OB05G16560 OB07G13420 OB07G23260 OB07G24800 OB10G24610 OB11G18150 OB11G21170 OB12G26490

A biosynthesis (6):
- LOC102703792 (probable UDP-3-O-acylglucosamine N-acyltransferase 2, mitochondrial)
- LOC102706670 (probable tetraacyldisaccharide 4'-kinase, mitochondrial)
- LOC102720108 (probable acyl-[acyl-carrier-protein]--UDP-N-acetylglucosamine O-acyltransferase, mitochondrial)
- OB01G40050
- OB01G46570
- OB03G19130

Degradation (105):
OB09G24900, OB08G10910, OB10G11250, OB01G33940, LOC102720408, OB07G22260, OB01G22990, LOC102721888, OB04G13620, OB05G23060, LOC102709270, OB10G23410, LOC102700932, LOC102711089, LOC102707750, LOC102708897, LOC102708364, LOC102702243, OB01G34020, LOC102715257, OB05G21470, OB01G42020, LOC102714382, OB05G21270, OB03G46570,
LOC102710805, OB03G29260, LOC102703324, LOC102720964, LOC102715366, LOC102703136, OB11G12290, LOC102715249, LOC102717067, OB01G36160, LOC102701344, LOC102700380, LOC102719088, LOC102712033, LOC102721885, LOC102707816, OB04G35050, LOC102717382, LOC102710644, LOC102706789, OB01G45270, OB04G24050, LOC102716622, LOC102704190, LOC102718912,
OB11G22590, OB04G28070, OB02G18700, OB05G13490, OB0258G10010, OB02G33980, OB12G12780, LOC102709828, LOC102715639, OB02G33550, LOC102709217, OB01G52590, LOC102712592, LOC102710128, LOC102722197, LOC102709857, OB05G34180, LOC107304030, OB03G12920, LOC102700487, OB08G28180, LOC102703733, LOC102707309, LOC102709097, LOC102714104,
LOC102714352, LOC102717505, LOC102707972, LOC102722820, OB08G25180, LOC102710339, OB05G21410, LOC102722216, OB01G17020, LOC102715892, LOC102719405, LOC102706187, LOC102707435, LOC102701258, LOC102722433, LOC102699828, LOC102721898, LOC102705149, LOC102720626, LOC102708104, LOC102720741, LOC102714193, LOC102713915, LOC102713107, LOC102702113,
OB08G28200, OB01G10150, LOC102712457, LOC102706828, OB08G10930

Trafficking (37):
- LOC102704902 (protein FATTY ACID EXPORT 6-like)
- LOC102705063 (phospholipid-transporting ATPase 2-like)
- LOC102715072 (long chain acyl-CoA synthetase 9, chloroplastic)
- OB06G31660
- LOC102709740 (long chain acyl-CoA synthetase 8)
- OB03G25610
- LOC102716111 (ALA-interacting subunit 5-like)
- OB12G20940
- LOC102700864 (synaptotagmin-2-like)
- OB01G44180
- OB08G21160
- LOC102704240 (protein TRIGALACTOSYLDIACYLGLYCEROL 1, chloroplastic)
- LOC102704422 (phospholipid-transporting ATPase 10-like)
- LOC102711787 (oxysterol-binding protein-related protein 3C-like)
- LOC102700438 (putative phospholipid-transporting ATPase 9)
- LOC102707114 (altered inheritance rate of mitochondria protein 25)
- LOC102718093 (probable phospholipid-transporting ATPase 4)
- LOC102705125 (phospholipid-transporting ATPase 1-like)
- OB01G19600
- LOC102717258 (synaptotagmin-3-like)
- OB06G20660
- OB01G54270
- LOC102713078 (ABC transporter D family member 1)
- OB05G31190
- LOC102706071 (ALA-interacting subunit 1)
- OB03G43460
- LOC102700691 (phospholipid-transporting ATPase 1-like)
- OB01G54810
- OB03G25620
- OB04G22960
- LOC102703612 (synaptotagmin-1-like)
- LOC102708041 (protein TRIGALACTOSYLDIACYLGLYCEROL 3, chloroplastic)
- OB01G44080
- LOC102711744 (phospholipid-transporting ATPase 2-like)
- OB08G21580
- LOC102710625 (phospholipid-transporting ATPase 3)
- LOC102701753 (ALA-interacting subunit 1-like)

Droplet-associated activities (23):
LOC102710043, OB04G27660, LOC102705360, OB11G21290, OB02G38580, LOC102707119, OB02G38560, OB04G17870, LOC102703116, LOC102722798, OB05G34330, LOC102700284, OB12G12950, OB05G33810, OB04G17880, LOC102715065, OB03G47640, OB02G25770, OB05G13440, LOC102716917, OB06G18950, OB03G37780, LOC102721902

MapMan bin: Lipid metabolism
Identifier: 5
Child terms with annotated genes: Lipid metabolism > fatty acid biosynthesis (117); Lipid metabolism > glycerolipid biosynthesis (86); Lipid metabolism > galactolipid and sulfolipid biosynthesis (16); Lipid metabolism > sphingolipid biosynthesis (42); Lipid metabolism > phytosterol biosynthesis (37); Lipid metabolism > lipid A biosynthesis (6); Lipid metabolism > lipid degradation (105); Lipid metabolism > lipid trafficking (37); Lipid metabolism > lipid droplet-associated activities (23)
